Organism: Brevundimonas lenta. Proteins placed by automatic annotation (unreviewed entries).

Member: glycerol-3-phosphate dehydrogenase [NAD(P)(+)] (EC 1.1.1.94); glycerol-3-phosphate dehydrogenase (NAD(+)) (EC 1.1.1.8). Genes: gpsA (GGR12_000593, A0A7W6NNS2)
  sn-glycerol 3-phosphate + NAD(+) = dihydroxyacetone phosphate + NADH + H(+) [RHEA:11092]
  sn-glycerol 3-phosphate + NADP(+) = dihydroxyacetone phosphate + NADPH + H(+) [RHEA:11096]

Pathway: glycerophospholipid metabolism (membrane lipid metabolism) in Brevundimonas lenta.
